Selenocysteinyl-tRNA(Sec) biosynthesis in Methylomonas koyamae

Class: Aminoacyl-tRNA biosynthesis. Proteins placed by automatic annotation (unreviewed entries).

Sub-pathway: L-seryl-tRNA(Sec) from L-serine and tRNA(Sec)
Step 1 of 1: serine--tRNA ligase (EC 6.1.1.11). Genes: serS (A1355_12355, A0A177NBB9)
  tRNA(Sec) + L-serine + ATP = L-seryl-tRNA(Sec) + AMP + diphosphate + H(+) [RHEA:42580]
  tRNA(Ser) + L-serine + ATP = L-seryl-tRNA(Ser) + AMP + diphosphate + H(+) [RHEA:12292]
